Phenylacetate degradation in Chryseobacterium geocarposphaerae

Class: Aromatic compound metabolism. Proteins placed by automatic annotation (unreviewed entries).

Member: phenylacetate--CoA ligase (EC 6.2.1.30). Genes: CLV73_2404 (A0A2M9C0S2)
  2-phenylacetate + ATP + CoA = phenylacetyl-CoA + AMP + diphosphate [RHEA:20956]
